NAD(+) biosynthesis in Demequina lutea

Class: Cofactor biosynthesis. Proteins placed by automatic annotation (unreviewed entries).

Sub-pathway: iminoaspartate from L-aspartate (oxidase route)
Step 1 of 1: L-aspartate oxidase (EC 1.4.3.16). Genes: BKA03_000596 (A0A7Y9Z7X8)
  L-aspartate + O2 = iminosuccinate + H2O2 [RHEA:25876]

Sub-pathway: quinolinate from iminoaspartate
Step 1 of 1: quinolinate synthase (EC 2.5.1.72). Genes: nadA (BKA03_001319, A0A7Y9ZBU3)
  iminosuccinate + dihydroxyacetone phosphate = quinolinate + phosphate + 2 H2O + H(+) [RHEA:25888]

Sub-pathway: nicotinate D-ribonucleotide from quinolinate
Step 1 of 1: nicotinate-nucleotide diphosphorylase (carboxylating) (EC 2.4.2.19). Genes: BKA03_000601 (A0A7Y9Z7Y0)
  nicotinate beta-D-ribonucleotide + CO2 + diphosphate = quinolinate + 5-phospho-alpha-D-ribose 1-diphosphate + 2 H(+) [RHEA:12733]

Sub-pathway: deamido-NAD(+) from nicotinate D-ribonucleotide
Step 1 of 1: nicotinate-nucleotide adenylyltransferase (EC 2.7.7.18). Genes: nadD (BKA03_001085, A0A7Z0CGZ4)
  nicotinate beta-D-ribonucleotide + ATP + H(+) = deamido-NAD(+) + diphosphate [RHEA:22860]

Sub-pathway: NAD(+) from deamido-NAD(+) (L-Gln route)
Step 1 of 1: NAD(+) synthase (glutamine-hydrolyzing) (EC 6.3.5.1). Genes: nadE (BKA03_001293, A0A7Z0CHT7)
  deamido-NAD(+) + L-glutamine + ATP + H2O = L-glutamate + AMP + diphosphate + NAD(+) + H(+) [RHEA:24384]
